L-methionine biosynthesis via salvage pathway in Desulfobaculum xiamenense

Class: Amino-acid biosynthesis. Proteins placed by automatic annotation (unreviewed entries).

Sub-pathway: L-methionine from S-methyl-5-thio-alpha-D-ribose 1-phosphate
Step 1 of 6: S-methyl-5-thioribose-1-phosphate isomerase (EC 5.3.1.23). Genes: mtnA (GGQ74_000609, A0A846QQN6)
  5-(methylsulfanyl)-alpha-D-ribose 1-phosphate = 5-(methylsulfanyl)-D-ribulose 1-phosphate [RHEA:19989]
